# Fluorobenzoate degradation - Phenylobacterium montanum
KEGG pathway caul00364
Organism: Phenylobacterium montanum (Prokaryotes > Bacteria > Alphaproteobacteria > Phenylobacterium)
Genes are placed on KEGG's reference pathway by orthology. The organism may not use every step.
Class: Metabolism > Xenobiotics biodegradation and metabolism

Reactions:
Bromoxynil => 3,5-Dibromo-4-hydroxybenzamide. Bromoxynil + H2O <=> 3,5-Dibromo-4-hydroxybenzamide (R07780, EC 4.2.1.84). Catalysed by nitrile hydratase subunit alpha: nthA (KCG34_09600); nitrile hydratase subunit beta: nthB (KCG34_09595).
5-Fluoromuconolactone => 2-Maleylacetate. 5-Fluoromuconolactone + H2O <=> 2-Maleylacetate + Hydrofluoric acid (R08120, EC 3.1.1.45). Catalysed by carboxymethylenebutenolidase: KCG34_15320, KCG34_16380, KCG34_19685, KCG34_19690.
4-Fluoromuconolactone => 2-Maleylacetate. 4-Fluoromuconolactone + H2O <=> 2-Maleylacetate + Hydrofluoric acid (R08121, EC 3.1.1.45). Catalysed by carboxymethylenebutenolidase: KCG34_15320, KCG34_16380, KCG34_19685, KCG34_19690.
